# Oxidative phosphorylation - Shewanella oncorhynchi
KEGG pathway sog00190
Organism: Shewanella oncorhynchi (Prokaryotes > Bacteria > other Gammaproteobacteria > Shewanella)
Genes are placed on KEGG's reference pathway by orthology. The organism may not use every step.
Class: Metabolism > Energy metabolism

Reactions:
  Succinate + Quinone => Fumarate + Hydroquinone. Quinone + Succinate <=> Hydroquinone + Fumarate (R02164, EC 1.3.5.1). Catalysed by succinate dehydrogenase flavoprotein subunit: RA178_03020, RA178_19935; succinate dehydrogenase flavoprotein subunit: sdhA (RA178_09945); succinate dehydrogenase iron-sulfur subunit: RA178_09950; succinate dehydrogenase cytochrome b subunit: sdhC (RA178_09935); succinate dehydrogenase membrane anchor subunit: sdhD (RA178_09940); succinate dehydrogenase iron-sulfur subunit: RA178_03015, RA178_19930; succinate dehydrogenase subunit C: RA178_03025, RA178_19940, RA178_19945.

Other genes on the map:
  RA178_16625: NAD(P)/FAD-dependent oxidoreductase [K03885; EC 1.6.5.9]
  petA (RA178_18985): ubiquinol-cytochrome c reductase iron-sulfur subunit [K00411; EC 7.1.1.8]
  RA178_18980: cytochrome bc complex cytochrome b subunit [K00412]
  RA178_18975: cytochrome c1 [K00413]
  cyoE (RA178_21335): heme o synthase [K02257; EC 2.5.1.141]
  cyoE (RA178_21495): heme o synthase [K02257; EC 2.5.1.141]
  cyoD (RA178_21490): cytochrome o ubiquinol oxidase subunit IV [K02300]
  RA178_21310: cytochrome c oxidase subunit 3 [K02276; EC 7.1.1.9]
  ctaD (RA178_21300): cytochrome c oxidase subunit I [K02274; EC 7.1.1.9]
  coxB (RA178_21295): cytochrome c oxidase subunit II [K02275; EC 7.1.1.9]
  RA178_21305: cytochrome c oxidase assembly protein [K02258]
  RA178_21330: COX15/CtaA family protein [K02259; EC 1.17.99.9]
  ccoN (RA178_11635): cytochrome-c oxidase, cbb3-type subunit I [K00404; EC 7.1.1.9]
  ccoO (RA178_11640): cytochrome-c oxidase, cbb3-type subunit II [K00405]
  RA178_11645: CcoQ/FixQ family Cbb3-type cytochrome c oxidase assembly chaperone [K00407]
  ccoP (RA178_11650): cytochrome-c oxidase, cbb3-type subunit III [K00406]
  cyoC (RA178_21485): cytochrome o ubiquinol oxidase subunit III [K02299]
  cyoB (RA178_21480): cytochrome o ubiquinol oxidase subunit I [K02298; EC 7.1.1.3]
  cyoA (RA178_21475): ubiquinol oxidase subunit II [K02297; EC 7.1.1.3]
  RA178_07050: cytochrome ubiquinol oxidase subunit I [K00425; EC 7.1.1.7]
  RA178_17390: cytochrome ubiquinol oxidase subunit I [K00425; EC 7.1.1.7]
  cydB (RA178_07055): cytochrome d ubiquinol oxidase subunit II [K00426; EC 7.1.1.7]
  cydB (RA178_17395): cytochrome d ubiquinol oxidase subunit II [K00426; EC 7.1.1.7]
  cydX (RA178_07060): cytochrome bd-I oxidase subunit CydX [K00424; EC 7.1.1.7]
  atpA (RA178_22040): F0F1 ATP synthase subunit alpha [K02111; EC 7.1.2.2, 7.2.2.1]
  atpD (RA178_22030): F0F1 ATP synthase subunit beta [K02112; EC 7.1.2.2, 7.2.2.1]
  atpG (RA178_22035): F0F1 ATP synthase subunit gamma [K02115]
  atpH (RA178_22045): F0F1 ATP synthase subunit delta [K02113]
  RA178_22025: F0F1 ATP synthase subunit epsilon [K02114]
  atpB (RA178_22060): F0F1 ATP synthase subunit A [K02108]
  atpF (RA178_22050): F0F1 ATP synthase subunit B [K02109]
  atpE (RA178_22055): F0F1 ATP synthase subunit C [K02110]
  RA178_02350: manganese-dependent inorganic pyrophosphatase [K15986; EC 3.6.1.1]
  ppk1 (RA178_13255): polyphosphate kinase 1 [K00937; EC 2.7.4.1]

Modules complete in this genome:
  Cytochrome c oxidase, cbb3-type (M00156)
  Cytochrome bd ubiquinol oxidase (M00153)
  Succinate dehydrogenase, prokaryotes (M00149)
  Cytochrome bc1 complex respiratory unit (M00151)
  Cytochrome c oxidase, prokaryotes (M00155)
  Cytochrome o ubiquinol oxidase (M00417)
  F-type ATPase, prokaryotes and chloroplasts (M00157)
